Organism: Hymenobacter lapidarius. Proteins placed by automatic annotation (unreviewed entries).

Sub-pathway: D-alanine from L-alanine
Step 1 of 1: alanine racemase (EC 5.1.1.1). Genes: BEN47_08135 (A0A1G1TE18)
  L-alanine = D-alanine [RHEA:20249]

Pathway: D-alanine biosynthesis (amino-acid biosynthesis) in Hymenobacter lapidarius.
